Pyridoxine 5'-phosphate biosynthesis in Tomitella fengzijianii

Class: Cofactor biosynthesis. Proteins placed by automatic annotation (unreviewed entries).

Sub-pathway: pyridoxine 5'-phosphate from D-erythrose 4-phosphate
Step 3 of 5: phosphoserine transaminase (EC 2.6.1.52). Genes: serC (FO059_06090, A0A516X1Q4)
  O-phospho-L-serine + 2-oxoglutarate = 3-phosphooxypyruvate + L-glutamate [RHEA:14329]
  4-(phosphooxy)-L-threonine + 2-oxoglutarate = (R)-3-hydroxy-2-oxo-4-phosphooxybutanoate + L-glutamate [RHEA:16573]
